One subsystem of Gut microbiome atlas model msp_1240, a genome-scale metabolic model of unclassified Holdemanella (metagenomic species pangenome msp_1240): 5 reactions.
The model file names no subsystems; reactions are grouped by the subsystem or pathway that their identifiers have in BiGG, VMH, KEGG or MetaCyc, so a group may be only a fragment of its pathway.

1. ATP:pyridoxal 5'-phosphotransferase, EC 2.7.1.35
   ATP + Pyridoxal => ADP + Pyridoxal phosphate  (cytosol)

2. O-Phospho-4-hydroxy-L-threonine:2-oxoglutarate aminotransferase, EC 2.6.1.52
   2-Oxoglutarate + 4-(Phosphonooxy)-threonine <=> L-Glutamate + 2-Oxo-3-hydroxy-4-phosphobutanoate  (cytosol)

3. O-Phospho-4-hydroxy-L-threonine phospho-lyase (adding water), EC 4.2.3.1
   H2O + 4-(Phosphonooxy)-threonine => Phosphate + H+ + 4-Hydroxy-L-threonine  (cytosol)

4. NAD-dependent threonine 4-phosphate dehydrogenase, EC 1.1.1.262
   NAD + 4-(Phosphonooxy)-threonine <=> NADH + H+ + 2-Amino-3-oxo-4-phosphonooxybutyrate  (cytosol)

5. rxn05116
   H+ + 2-Amino-3-oxo-4-phosphonooxybutyrate => CO2 + 3-Amino-2-oxopropyl phosphate  (cytosol)

Subsystem: Vitamin B6 metabolism